Fructose and mannose metabolism in unclassified Clostridiales Family XIII. Incertae Sedis (metagenomic species pangenome msp_0851)
Subsystem of Gut microbiome atlas model msp_0851, a genome-scale metabolic model of unclassified Clostridiales Family XIII. Incertae Sedis (metagenomic species pangenome msp_0851). It holds 5 reactions.
The model file names no subsystems; reactions are grouped by the subsystem or pathway that their identifiers have in BiGG, VMH, KEGG or MetaCyc, so a group may be only a fragment of its pathway.

1. D-Glucitol:NAD+ 2-oxidoreductase, EC 1.1.1.14, 1.1.1.15
   NAD + Sorbitol <=> NADH + H+ + D-Fructose  (cytosol)

2. Protein-N(pai)-phosphohistidine:sugar N(pai)-phosphotransferase, EC 2.7.1.69
   H+ + D-Fructose + Protein N-pros-phosphohistidine => D-fructose-1-phosphate + Protein histidine  (cytosol)

3. ATP:D-fructose-1-phosphate 6-phosphotransferase, EC 2.7.1.56
   ATP + D-fructose-1-phosphate => ADP + D-fructose-1,6-bisphosphate  (cytosol)

4. D-Fructose 1-phosphate D-glyceraldehyde-3-phosphate-lyase, EC 4.1.2.13
   D-fructose-1-phosphate => Glycerone-phosphate + D-Glyceraldehyde  (cytosol)

5. L-Fuculose-1-phosphate lactaldehyde-lyase, EC 4.1.2.17
   L-Fuculose1-phosphate <=> Glycerone-phosphate + L-Lactaldehyde  (cytosol)